Photobacterium_phosphoreum_S17_bc13_testmultiplegenomes (TheMEMOLab/SalmonMicrobialGenomeAtlas_SMGA): Ubiquinone and other terpenoid-quinone biosynthesis
Organism: Photobacterium phosphoreum
17 reactions and 17 genes.
The model file names no subsystems; reactions are grouped by the subsystem or pathway that their identifiers have in BiGG, VMH, KEGG or MetaCyc, so a group may be only a fragment of its pathway.

1. L tyrosine 2 oxoglutarate aminotransferase (R_rxn00527), EC 2.6.1.1, 2.6.1.5, 2.6.1.57
   2-Oxoglutarate + L-Tyrosine <=> L-Glutamate + 3-(4-Hydroxyphenyl)pyruvate  (cytosol)
   Genes: (Photobacterium_phosphoreum_S17_bc13__testmultiplegenomes.RAST.CDS.102 or Photobacterium_phosphoreum_S17_bc13__testmultiplegenomes.RAST.CDS.4107) or Photobacterium_phosphoreum_S17_bc13__testmultiplegenomes.RAST.CDS.2961

2. chorismate pyruvate lyase 4 hydroxybenzoate forming (R_rxn00966), EC 4.1.3.40
   Chorismate => Pyruvate + 4-Hydroxybenzoate  (cytosol)
   Genes: Photobacterium_phosphoreum_S17_bc13__testmultiplegenomes.RAST.CDS.1921

3. all trans octaprenyl diphosphate 4 hydroxybenzoate 3 octaprenyltransferase (R_rxn03893), EC 2.5.1.-, 2.5.1.39
   4-Hydroxybenzoate + All-trans-Octaprenyl diphosphate => H+ + Diphosphate + 3-Octaprenyl-4-hydroxybenzoate  (cytosol)
   Genes: Photobacterium_phosphoreum_S17_bc13__testmultiplegenomes.RAST.CDS.1920

4. 3 octaprenyl 4 hydroxybenzoate carboxy lyase (R_rxn03393), EC 4.1.1.-
   H+ + 3-Octaprenyl-4-hydroxybenzoate => CO2 + 2-Octaprenylphenol  (cytosol)
   Genes: Photobacterium_phosphoreum_S17_bc13__testmultiplegenomes.RAST.CDS.1972

5. R04987 (R_rxn03394), EC 1.14.13.-
   H+ + O2 + NADPH + 2-Octaprenylphenol => H2O + NADP+ + 2-Octaprenyl-6-hydroxyphenol  (cytosol)
   Genes: Photobacterium_phosphoreum_S17_bc13__testmultiplegenomes.RAST.CDS.1566

6. S adenosyl L methionine 3 all trans octaprenylbenzene 1 2 diol 2 O methyltransferase (R_rxn03395), EC 2.1.1.222
   S-Adenosyl-L-methionine + 2-Octaprenyl-6-hydroxyphenol <=> H+ + S-Adenosyl-L-homocysteine + 2-Octaprenyl-6-methoxyphenol  (cytosol)
   Genes: Photobacterium_phosphoreum_S17_bc13__testmultiplegenomes.RAST.CDS.3057 or Photobacterium_phosphoreum_S17_bc13__testmultiplegenomes.RAST.CDS.3057

7. R04989 (R_rxn03396), EC 1.14.13.-
   O2 + NADPH + 2-Octaprenyl-6-methoxyphenol => H2O + H+ + NADP+ + 2-Octaprenyl-6-methoxy-1,4-benzoquinone  (cytosol)
   Genes: Photobacterium_phosphoreum_S17_bc13__testmultiplegenomes.RAST.CDS.1567

8. R_rxn03397, EC 2.1.1.201
   S-Adenosyl-L-methionine + 2-Octaprenyl-6-methoxy-1,4-benzoquinone => H+ + S-Adenosyl-L-homocysteine + 2-Octaprenyl-3-methyl-6-methoxy-1,4-benzoquinone  (cytosol)
   Genes: Photobacterium_phosphoreum_S17_bc13__testmultiplegenomes.RAST.CDS.2091

9. 2 Octaprenyl 3 methyl 6 methoxy 1 4 benzoquinone NADPH2 oxygen oxidoreductase (R_rxn04139), EC 1.14.13.-
   H+ + O2 + NADPH + 2-Octaprenyl-3-methyl-6-methoxy-1,4-benzoquinone => H2O + NADP+ + ocmhmxbq  (cytosol)
   Genes: Photobacterium_phosphoreum_S17_bc13__testmultiplegenomes.RAST.CDS.1373

10. R05614 (R_rxn11946), EC 2.1.1.64
   S-Adenosyl-L-methionine + ocmhmxbq <=> H+ + S-Adenosyl-L-homocysteine + Ubiquinone-8  (cytosol)
   Genes: Photobacterium_phosphoreum_S17_bc13__testmultiplegenomes.RAST.CDS.3057 or Photobacterium_phosphoreum_S17_bc13__testmultiplegenomes.RAST.CDS.3057

11. solanesyl diphosphate 4 hydroxybenzoate nonaprenyltransferase (R_rxn05034), EC 2.5.1.39
   4-Hydroxybenzoate + atnodp => H+ + Diphosphate + nprnlhb  (cytosol)
   Genes: Photobacterium_phosphoreum_S17_bc13__testmultiplegenomes.RAST.CDS.1920

12. chorismate hydroxymutase (R_rxn01258), EC 5.4.4.2, 5.4.99.6
   Chorismate <=> Isochorismate  (cytosol)
   Genes: Photobacterium_phosphoreum_S17_bc13__testmultiplegenomes.RAST.CDS.1203 or Photobacterium_phosphoreum_S17_bc13__testmultiplegenomes.RAST.CDS.1203

13. 2 succinyl 5 enolpyruvyl 6 hydroxy 3 cyclohexene 1 carboxylate synthase (R_rxn11702), EC 2.2.1.9
   H+ + 2-Oxoglutarate + Isochorismate => CO2 + 2s5epchc  (cytosol)
   Genes: Photobacterium_phosphoreum_S17_bc13__testmultiplegenomes.RAST.CDS.1202

14. 2 succinyl 6 hydroxy 2 4 cyclohexadiene 1 carboxylate synthase (R_rxn11703), EC 4.2.99.20
   2s5epchc => Pyruvate + 2-Succinyl-6-hydroxy-2,4-cyclohexadiene-1-carboxylate  (cytosol)
   Genes: Photobacterium_phosphoreum_S17_bc13__testmultiplegenomes.RAST.CDS.1201

15. 1R 6R 6 hydroxy 2 succinylcyclohexa 2 4 diene 1 carboxylate hydrolyase 2 succinylbenzoate forming (R_rxn02832), EC 4.2.1.113
   2-Succinyl-6-hydroxy-2,4-cyclohexadiene-1-carboxylate => H2O + O-Succinylbenzoate  (cytosol)
   Genes: Photobacterium_phosphoreum_S17_bc13__testmultiplegenomes.RAST.CDS.1200

16. O Succinylbenzoate CoA ligase AMP forming (R_rxn02831), EC 6.2.1.26
   ATP + CoA + O-Succinylbenzoate => H+ + Diphosphate + AMP + O-Succinylbenzoyl-CoA  (cytosol)
   Genes: Photobacterium_phosphoreum_S17_bc13__testmultiplegenomes.RAST.CDS.1199

17. 4 2 carboxyphenyl 4 oxobutanoyl CoA dehydratase cyclizing (R_rxn05024), EC 4.1.3.36
   H+ + O-Succinylbenzoyl-CoA => H2O + dhnacoa  (cytosol)
   Genes: Photobacterium_phosphoreum_S17_bc13__testmultiplegenomes.RAST.CDS.396

Genes: Photobacterium_phosphoreum_S17_bc13__testmultiplegenomes.RAST.CDS.102, Photobacterium_phosphoreum_S17_bc13__testmultiplegenomes.RAST.CDS.4107, Photobacterium_phosphoreum_S17_bc13__testmultiplegenomes.RAST.CDS.2961, Photobacterium_phosphoreum_S17_bc13__testmultiplegenomes.RAST.CDS.1921, Photobacterium_phosphoreum_S17_bc13__testmultiplegenomes.RAST.CDS.1203, Photobacterium_phosphoreum_S17_bc13__testmultiplegenomes.RAST.CDS.1199, Photobacterium_phosphoreum_S17_bc13__testmultiplegenomes.RAST.CDS.1200, Photobacterium_phosphoreum_S17_bc13__testmultiplegenomes.RAST.CDS.1972, Photobacterium_phosphoreum_S17_bc13__testmultiplegenomes.RAST.CDS.1566, Photobacterium_phosphoreum_S17_bc13__testmultiplegenomes.RAST.CDS.3057, Photobacterium_phosphoreum_S17_bc13__testmultiplegenomes.RAST.CDS.1567, Photobacterium_phosphoreum_S17_bc13__testmultiplegenomes.RAST.CDS.2091, Photobacterium_phosphoreum_S17_bc13__testmultiplegenomes.RAST.CDS.1920, Photobacterium_phosphoreum_S17_bc13__testmultiplegenomes.RAST.CDS.1373, Photobacterium_phosphoreum_S17_bc13__testmultiplegenomes.RAST.CDS.396, Photobacterium_phosphoreum_S17_bc13__testmultiplegenomes.RAST.CDS.1202, Photobacterium_phosphoreum_S17_bc13__testmultiplegenomes.RAST.CDS.1201